Polypeptide chain elongation in Acetobacterium woodii DSM 1030

Class: Protein biosynthesis. Proteins placed by automatic annotation (unreviewed entries).

Other members. Genes: efp (Awo_c13080, H6LEI9)
